MapMan bin: Cytoskeleton organisation > microtubular network > microtubule dynamics > cortical microtubule organisation > regulatory protein (IPGA)
Species: Lotus japonicus
Database: MapMan bin assignment (PLAZA 5.0)
Identifier: 20.1.5.4.3
Parent bin: Cytoskeleton organisation > microtubular network > microtubule dynamics > cortical microtubule organisation

Genes assigned to this bin (2):
- Lj4g0012403
- Lj6g0010625
